Trehalose biosynthesis in Gluconobacter oxydans 621H

Class: Glycan biosynthesis. Proteins placed by automatic annotation (unreviewed entries).

Member: trehalose-phosphatase (EC 3.1.3.12). Genes: GOX1118 (Q5FRW0)
  alpha,alpha-trehalose 6-phosphate + H2O = alpha,alpha-trehalose + phosphate [RHEA:23420]
